MapMan bin: Cell cycle organisation > DNA replication > preinitiation > origin recognition complex > component ORC5
Species: Micromonas commoda
Database: MapMan bin assignment (PLAZA 5.0)
Identifier: 13.2.1.1.5
Parent bin: Cell cycle organisation > DNA replication > preinitiation > origin recognition complex

Genes assigned to this bin (1):
- MCO11G226
